DTDP-L-rhamnose biosynthesis in Paucimonas lemoignei

Class: Carbohydrate biosynthesis. Proteins placed by automatic annotation (unreviewed entries).

Member: dTDP-4-dehydrorhamnose 3,5-epimerase (EC 5.1.3.13). Genes: EDC30_102123 (A0A4R3I1B6)
  dTDP-4-dehydro-6-deoxy-alpha-D-glucose = dTDP-4-dehydro-beta-L-rhamnose [RHEA:16969]
Member: dTDP-4-dehydrorhamnose reductase (EC 1.1.1.133). Genes: EDC30_10971 (A0A4R3HS04), EDC30_102125 (A0A4R3HYE5)
  dTDP-beta-L-rhamnose + NADP(+) = dTDP-4-dehydro-beta-L-rhamnose + NADPH + H(+) [RHEA:21796]
